One subsystem of modelc (27410/27410-2020-group-project-group-7_vibrio-natriegens), a genome-scale metabolic model of Vibrio natriegens NBRC 15636 = ATCC 14048 = DSM 759: 4 reactions and 12 genes.
The model file names no subsystems; reactions are grouped by the subsystem or pathway that their identifiers have in BiGG, VMH, KEGG or MetaCyc, so a group may be only a fragment of its pathway.

reaction | equation | compartment | EC | gene rule | PMID
L-arginine transport via ABC system | ATP [cytosol] + H2O [cytosol] + L-Arginine [extracellular space] → ADP [cytosol] + L-Arginine [cytosol] + H+ [cytosol] + Phosphate [cytosol] | several | 3.6.3.21 | WP_024373042.1 or (WP_014231302.1 and WP_014231304.1) or (WP_014232571.1 and WP_020335984.1 and WP_020335985.1 and WP_031779261.1) | -
L-lysine transport via ABC system | ATP [cytosol] + H2O [cytosol] + L-Lysine [extracellular space] → ADP [cytosol] + H+ [cytosol] + L-Lysine [cytosol] + Phosphate [cytosol] | several | 3.6.3.21 | WP_014231302.1 and WP_014231304.1 | -
Raffinose transport via ABC system (import) | ATP [cytosol] + H2O [cytosol] + Raffinose [extracellular space] → ADP [cytosol] + H+ [cytosol] + Phosphate [cytosol] + Raffinose [cytosol] | several | - | - | -
L-threonine transport via ABC system | ATP [cytosol] + H2O [cytosol] + L-Threonine [extracellular space] → ADP [cytosol] + H+ [cytosol] + Phosphate [cytosol] + L-Threonine [cytosol] | several | - | (WP_020334353.1 and WP_020334354.1) or (WP_014233948.1 and WP_020333223.1 and WP_020333761.1) | -

Subsystem: ATP-driven transport